Sulfur metabolism in Sinocyclocheilus grahami

Class: Energy metabolism. Proteins placed by automatic annotation (unreviewed entries).

Member: sulfite oxidase (EC 1.8.3.1). Genes: suox (A0A672R3E7)
  sulfite + O2 + H2O = sulfate + H2O2 [RHEA:24600]
